TRNA-queuosine biosynthesis in Pedobacter ginsenosidimutans

Class: tRNA modification. Proteins placed by automatic annotation (unreviewed entries).

Member: tRNA-guanosine(34) preQ1 transglycosylase (EC 2.4.2.29). Genes: tgt (ASU31_16815, A0A0T5VME2)
  7-aminomethyl-7-carbaguanine + guanosine(34) in tRNA = 7-aminomethyl-7-carbaguanosine(34) in tRNA + guanine [RHEA:24104]
Member: S-adenosylmethionine:tRNA ribosyltransferase-isomerase (EC 2.4.99.17). Genes: queA (ASU31_22770, A0A0T5VKP4)
  7-aminomethyl-7-carbaguanosine(34) in tRNA + S-adenosyl-L-methionine = epoxyqueuosine(34) in tRNA + adenine + L-methionine + 2 H(+) [RHEA:32155]
Member: epoxyqueuosine reductase (EC 1.17.99.6). Genes: queG (ASU31_26545, A0A0T5VGT3)
  epoxyqueuosine(34) in tRNA + AH2 = queuosine(34) in tRNA + A + H2O [RHEA:32159]
